Organism: Homo sapiens
Modification: phosphorylation
Evidence: text mining, prediction, high-throughput screens or automatic expansion of pathway diagrams; not curated as such by hand; the effect may be indirect

Proteins and sites reported downstream:
DGCR8: Thr279 [PhosphoNetworks]; Ser377 [PhosphoNetworks]

Upstream protein: SCYL1
Protein name: N-terminal kinase-like protein